# Alanine, aspartate and glutamate metabolism - Acidipropionibacterium virtanenii
KEGG pathway acij00250
Organism: Acidipropionibacterium virtanenii (Prokaryotes > Bacteria > Actinomycetota > Acidipropionibacterium)
Projected from a reference pathway through KEGG orthologs, so not all of it need apply to this organism.
Class: Metabolism > Amino acid metabolism

GABA (gamma-Aminobutyrate) shunt (module M00027, complete in this genome)
(1) L-Glutamate => 4-Aminobutanoate. L-Glutamate <=> 4-Aminobutanoate + CO2 (R00261, EC 4.1.1.15). Catalysed by glutamate decarboxylase: gadB (JS278_01880).
(2) 4-Aminobutanoate <=> Succinate semialdehyde. 4-Aminobutanoate + 2-Oxoglutarate <=> Succinate semialdehyde + L-Glutamate (R01648, EC 2.6.1.19). Catalysed by 4-aminobutyrate aminotransferase / (S)-3-amino-2-methylpropionate transaminase / 5-aminovalerate transaminase: gabT (JS278_02142).
(3) Succinate semialdehyde => Succinate. Succinate semialdehyde + NAD+ + H2O <=> Succinate + NADH + H+ (R00713, EC 1.2.1.16). Catalysed by succinate-semialdehyde dehydrogenase / glutarate-semialdehyde dehydrogenase: gabD1 (JS278_00203), sad (JS278_03073), gabD2 (JS278_00160). Alternatively: Succinate semialdehyde + NADP+ + H2O <=> Succinate + NADPH + H+ (R00714, EC 1.2.1.16, 1.2.1.79). Catalysed by succinate-semialdehyde dehydrogenase / glutarate-semialdehyde dehydrogenase: gabD1, sad, gabD2.

Further reactions
  L-Glutamate <=> Ammonia + 2-Oxoglutarate. L-Glutamate + NADP+ + H2O <=> 2-Oxoglutarate + Ammonia + NADPH + H+ (R00248, EC 1.4.1.13, 1.4.1.4). Catalysed by glutamate dehydrogenase (NADP+): gdh (JS278_01290); glutamate synthase (NADPH) large chain: gltB (JS278_01593); glutamate synthase (NADPH) small chain: gltD (JS278_01594).
  L-Glutamine + 2-Oxoglutarate => L-Glutamate. 2 L-Glutamate + NADP+ <=> L-Glutamine + 2-Oxoglutarate + NADPH + H+ (R00114, EC 1.4.1.13). Catalysed by glutamate synthase (NADPH) large chain: gltB; glutamate synthase (NADPH) small chain: gltD.
  L-Glutamate => L-Glutamine. ATP + L-Glutamate + Ammonia <=> ADP + Orthophosphate + L-Glutamine (R00253, EC 6.3.1.2). Catalysed by glutamine synthetase: glnA_1 (JS278_02119), glnA_2 (JS278_02126).
  L-Glutamine => Ammonia + L-Glutamate. L-Glutamine + H2O <=> L-Glutamate + Ammonia (R00256, EC 3.5.1.2, 6.3.5.5). Catalysed by carbamoyl-phosphate synthase large subunit: carB (JS278_01824); carbamoyl-phosphate synthase small subunit: carA (JS278_01825); phosphoribosylformylglycinamidine synthase subunit PurQ / glutaminase: purQ (JS278_00766).
  L-Glutamine => Carbamoyl phosphate. 2 ATP + L-Glutamine + HCO3- + H2O <=> 2 ADP + Orthophosphate + L-Glutamate + Carbamoyl phosphate (R00575, EC 6.3.5.5). Catalysed by carbamoyl-phosphate synthase large subunit: carB; carbamoyl-phosphate synthase small subunit: carA.
  L-Glutamine => D-Glucosamine 6-phosphate. L-Glutamine + D-Fructose 6-phosphate <=> L-Glutamate + D-Glucosamine 6-phosphate (R00768, EC 2.6.1.16). Catalysed by glutamine---fructose-6-phosphate transaminase (isomerizing): glmS (JS278_00999).
  L-Glutamine => 5-Phosphoribosylamine. 5-Phosphoribosylamine + Diphosphate + L-Glutamate <=> L-Glutamine + 5-Phospho-alpha-D-ribose 1-diphosphate + H2O (R01072, EC 2.4.2.14). Catalysed by amidophosphoribosyltransferase: purF (JS278_00779).
  (S)-1-Pyrroline-5-carboxylate <=> L-Glutamate. (S)-1-Pyrroline-5-carboxylate + NAD+ + 2 H2O <=> L-Glutamate + NADH + H+ (R00707, EC 1.2.1.88). Catalysed by RHH-type transcriptional regulator, proline utilization regulon repressor / proline dehydrogenase / delta 1-pyrroline-5-carboxylate dehydrogenase: rocA (JS278_02186).
  (S)-1-Pyrroline-5-carboxylate <=> L-Glutamate. (S)-1-Pyrroline-5-carboxylate + NADP+ + 2 H2O <=> L-Glutamate + NADPH + H+ (R00708, EC 1.2.1.88). Catalysed by RHH-type transcriptional regulator, proline utilization regulon repressor / proline dehydrogenase / delta 1-pyrroline-5-carboxylate dehydrogenase: rocA.
  Pyruvate => L-Alanine. L-Alanine + NAD+ + H2O <=> Pyruvate + Ammonia + NADH + H+ (R00396, EC 1.4.1.1). Catalysed by alanine dehydrogenase: ald_1 (JS278_00201), ald_2 (JS278_00368).
  L-Aspartate => Oxaloacetate. L-Aspartate + H2O + Oxygen <=> Oxaloacetate + Ammonia + Hydrogen peroxide (R00357, EC 1.4.3.16). Catalysed by L-aspartate oxidase: nadB (JS278_01883).
  L-Asparagine => L-Aspartate. L-Asparagine + H2O <=> L-Aspartate + Ammonia (R00485, EC 3.5.1.1). Catalysed by L-asparaginase: ansA (JS278_00769).
  L-Aspartate => Fumarate. L-Aspartate <=> Fumarate + Ammonia (R00490, EC 4.3.1.1). Catalysed by aspartate ammonia-lyase: aspA (JS278_02638).
  L-Aspartate <=> L-Asparagine. ATP + L-Aspartate + L-Glutamine + H2O <=> AMP + Diphosphate + L-Asparagine + L-Glutamate (R00578, EC 6.3.5.4). Catalysed by asparagine synthase (glutamine-hydrolysing): asnB_1 (JS278_01527), asnB_2 (JS278_01533).
  L-Aspartate => N6-(1,2-Dicarboxyethyl)-AMP. GTP + IMP + L-Aspartate <=> GDP + Orthophosphate + N6-(1,2-Dicarboxyethyl)-AMP (R01135, EC 6.3.4.4). Catalysed by adenylosuccinate synthase: purA (JS278_00759).
  N6-(1,2-Dicarboxyethyl)-AMP => Fumarate. N6-(1,2-Dicarboxyethyl)-AMP <=> Fumarate + AMP (R01083, EC 4.3.2.2). Catalysed by adenylosuccinate lyase: purB (JS278_00764).
  L-Aspartate => N-Carbamoyl-L-aspartate. Carbamoyl phosphate + L-Aspartate <=> Orthophosphate + N-Carbamoyl-L-aspartate (R01397, EC 2.1.3.2). Catalysed by aspartate carbamoyltransferase catalytic subunit: pyrB (JS278_00166).
  L-Aspartate => N-(L-Arginino)succinate. ATP + L-Citrulline + L-Aspartate <=> AMP + Diphosphate + N-(L-Arginino)succinate (R01954, EC 6.3.4.5). Catalysed by argininosuccinate synthase: argG (JS278_00407).
  N-(L-Arginino)succinate => Fumarate. N-(L-Arginino)succinate <=> Fumarate + L-Arginine (R01086, EC 4.3.2.1). Catalysed by argininosuccinate lyase: argH (JS278_01448).

Modules complete in this genome
  GABA (gamma-Aminobutyrate) shunt (M00027)
